AGORA2 Acinetobacter baumannii AB31: Sulfur metabolism
Organism: Acinetobacter baumannii AB31
7 reactions and 9 genes.

1. Sulfate adenyltransferase (SADT2), EC 2.7.7.4
   ATP + GTP + H2O + sulfate -> 5-adenylyl sulfate(2-) + GDP + phosphate + Diphosphate  (cytosol)
   Genes: Acinetobacter_baumannii_AB31__.RAST.CDS.1248 and Acinetobacter_baumannii_AB31__.RAST.CDS.1249

2. AMP,sulfite:(FAD) oxidoreductase (AMPSO3OX), EC 1.8.99.2
   AMP + FAD + 2 H+ + Sulfite <-> 5-adenylyl sulfate(2-) + FADH2  (cytosol)
   Genes: Acinetobacter_baumannii_AB31__.RAST.CDS.2108 and Acinetobacter_baumannii_AB31__.RAST.CDS.2109

3. sulfite reductase (NADPH2) (SULR), EC 1.8.2.2
   3 H2O + Hydrogen sulfide + 3 NADP+ <-> 5 H+ + 3 NADPH + Sulfite  (cytosol)
   Genes: unknown gene and Acinetobacter_baumannii_AB31__.RAST.CDS.2329

4. Taurine dioxygenase (TAUDO), EC 1.14.11.17
   2-Oxoglutarate + O2 + Taurine -> Aminoacetaldehyde + CO2 + H+ + Sulfite + Succinate  (cytosol)
   Genes: Acinetobacter_baumannii_AB31__.RAST.CDS.1837

5. FMN-dependent monooxygenase taurine (TFMO2)
   Reduced FMN + O2 + Taurine -> Aminoacetaldehyde + FMN + H2O + H+ + Sulfite  (cytosol)
   Genes: Acinetobacter_baumannii_AB31__.RAST.CDS.2565

6. AMP,sulfite:thioredoxin-disulfide oxidoreductase(adenosine-5-phosphosulfate-forming) (PAAMOR), EC 1.8.4.10
   H2O + Phosphoadenosine phosphosulfate + Reduced thioredoxin -> AMP + 2 H+ + phosphate + Sulfite + Oxidized thioredoxin  (cytosol)
   Genes: Acinetobacter_baumannii_AB31__.RAST.CDS.2260 and Acinetobacter_baumannii_AB31__.RAST.CDS.2260

7. Thioredoxin reductase (EC 1.8.1.9) (TRDRr)
   H+ + NADPH + Oxidized thioredoxin <-> NADP+ + Reduced thioredoxin  (cytosol)
   Genes: Acinetobacter_baumannii_AB31__.RAST.CDS.1094